UMP biosynthesis via de novo pathway in Aedoeadaptatus nemausensis

Class: Pyrimidine metabolism. Proteins placed by automatic annotation (unreviewed entries).

Sub-pathway: (S)-dihydroorotate from bicarbonate
Step 1 of 3: carbamoyl-phosphate synthase (glutamine-hydrolyzing) (EC 6.3.5.5); carbamoyl-phosphate synthase (ammonia) (EC 6.3.4.16). Genes: carB (PEPNEM18_01161, A0A6V6Y4G1)
  hydrogencarbonate + L-glutamine + 2 ATP + H2O = carbamoyl phosphate + L-glutamate + 2 ADP + phosphate + 2 H(+) [RHEA:18633]
  hydrogencarbonate + NH4(+) + 2 ATP = carbamoyl phosphate + 2 ADP + phosphate + 2 H(+) [RHEA:18029]
Step 2 of 3: aspartate carbamoyltransferase (EC 2.1.3.2). Genes: pyrB (PEPNEM18_01165, A0A6V6Y4E5)
  carbamoyl phosphate + L-aspartate = N-carbamoyl-L-aspartate + phosphate + H(+) [RHEA:20013]

Sub-pathway: UMP from orotate
Step 1 of 2: orotate phosphoribosyltransferase (EC 2.4.2.10). Genes: pyrE (PEPNEM18_01216, A0A6V6Y6D4)
  orotidine 5'-phosphate + diphosphate = orotate + 5-phospho-alpha-D-ribose 1-diphosphate [RHEA:10380]
Step 2 of 2: orotidine-5'-phosphate decarboxylase (EC 4.1.1.23). Genes: pyrF (PEPNEM18_01217, A0A6V6Y4R3)
  orotidine 5'-phosphate + H(+) = UMP + CO2 [RHEA:11596]

Not placed at a step:
Member. Genes: pyrD (PEPNEM18_01163, A0A6V6Y4E1)
  (S)-dihydroorotate + A = orotate + AH2 [RHEA:18073]
